Regulon: NAC007 targets
Species: Arabidopsis thaliana
Database: PlantRegMap
Transcription factor gene: AT1G12260

Targets with a motif in open or footprinted chromatin (167):
ARLA1C, CPK5, CYCD3;2, AT2G36540, AT1G77480, AT1G48953, PTAC16, SPPA, AT5G24040, ATGSTF13, PKDM7D, IAA20, AT1G73980, EIF4B2, AT2G44710, Toc90, AT4G33170, AT4G23910, AT2G40450, UBC2, OFP17, MEE23, AT4G28460, CRY2, AT5G53960,
AT4G39670, WRKY51, AT5G01890, AT4G12735, AT1G30680, MYC2, CYP88A3, AT5G36002, AT4G36680, AT3G51670, AT2G37160, AT2G37150, DEG5, AT3G45730, AT5G09770, AT2G15730, AT3G60410, bZIP16, LEA14, AT5G38700, AT2G40081, LGT8, AT2G41780, AT1G49900, AT1G02330,
AT5G25475, AT4G39270, AT2G33855, AT2G41730, UBC23, AT3G21781, ROC4, AT4G28330, AT1G22651, RAD23C, SEC, RALF23, UGT73C6, AT2G39630, AT4G05240, FUT5, OPT4, AT1G32920, AT3G05160, AT1G62870, AT2G37320, AT1G35330, AT3G60340, UMAMIT20, ABCB4,
AT2G22660, XPO1A, AT1G71070, CYP706A2, EXL5, AT1G01471, AT2G02750, AT2G45590, AT4G38552, RLP36, TAPX, AT3G53611, AT5G42880, AT1G74450, AT4G35030, AT3G06780, AT1G05220, OVA6, AT1G69630, CYCD3;3, AT3G52350, BZIP49, MPK14, AT5G08660, AT4G17800,
AT2G29360, AT2G22650, AT1G75090, AT3G21790, AT2G26450, AT2G03750, FHY1, ORP2A, AT2G43960, AT1G80530, MIOX2, OWL1, CI51, SPPL5, AT3G57930, AT2G47720, AT2G18193, AT5G02950, PLL5, AT5G04980, AT1G75580, AT3G07030, AT1G75170, NAC046, AT2G47710,
AT5G24080, AOX1A, GLX2-4, AT4G24910, GLP10, COBL1, APX3, CLE13, ATMAP65-6, SNRK2.3, AT1G65150, A/N-InvD, AT1G17510, ANAC087, ELF4, AT2G30840, AT5G20310, AT1G74448, GRP2B, TH1, ALE2, AT3G63290, AT3G05350, AT5G22040, AT5G02730,
CYP89A2, AT1G65160, GOX3, AT5G12980, AT1G17310, AT3G02630, SDR4, AT2G18670, AT5G64090, NAC010, AT1G51840, AT4G38560, SRO2, PAT1, PAP1, RS31a, RR10
